AGORA2 Erysipelotrichaceae bacterium 6 1 45: Glycerophospholipid metabolism (part 2 of 2)
Organism: Erysipelotrichaceae bacterium 6 1 45
147 reactions and 23 genes.

77. isotetradecanoyl-1-acylglycerol-3-phosphate O-acyltransferase (ACOAAGPATI14), EC 2.3.1.51
   1-isotetradecanoyl-sn-glycerol 3-phosphate (12-methyl-tridecanoyl, iso-C14) + fa1coa,Iso-C14:0 CoA Isotetradecanoyl-CoA → CoA + H+ + 1,2-diisotetradecanoyl-sn-glycerol 3-phosphate (12-methyl-tridecanoyl, iso-C14)  (cytosol)
   Genes: HMPREF0981_RS11850

78. isotetradecanoyl-phosphatidate cytidylyltransferase (DASYNI14), EC 2.7.7.41
   CTP + H+ + 1,2-diisotetradecanoyl-sn-glycerol 3-phosphate (12-methyl-tridecanoyl, iso-C14) → CDP-1,2-diisotetradecanoylglycerol (12-methyl-tridecanoyl, iso-C14) + Diphosphate  (cytosol)
   Genes: HMPREF0981_RS20520 or HMPREF0981_RS08445

79. isotetradecanoyl-CDPdiacylglycerolsn-glycerol-3-phosphate 3-phosphatidyltransferase (PGSAI14), EC 2.7.8.5
   CDP-1,2-diisotetradecanoylglycerol (12-methyl-tridecanoyl, iso-C14) + Glycerol 3-phosphate → CMP + H+ + Phosphatidylglycerophosphate (12-methyltridecanoyl, iso-C14)  (cytosol)
   Genes: HMPREF0981_RS16805 or HMPREF0981_RS08705

80. isopentadecanoyl-glycerol-3-phosphate O-acyltransferase (G3PATI15), EC 2.3.1.15
   Glycerol 3-phosphate + H+ + fa3coa,Iso-C15:0 CoA Isopentadecanoyl-CoA → 1-isopentadecanoyl-sn-glycerol 3-phosphate (13-methyl-tetradecanoyl, iso-C15) + CoA  (cytosol)
   Genes: HMPREF0981_RS07450 and unknown gene

81. isopentadecanoyl-1-acylglycerol-3-phosphate O-acyltransferase (ACOAAGPATI15), EC 2.3.1.51
   1-isopentadecanoyl-sn-glycerol 3-phosphate (13-methyl-tetradecanoyl, iso-C15) + fa3coa,Iso-C15:0 CoA Isopentadecanoyl-CoA → CoA + H+ + 1,2-diisopentadecanoyl-sn-glycerol 3-phosphate (13-methyl-tetradecanoyl, iso-C15)  (cytosol)
   Genes: HMPREF0981_RS11850

82. isopentadecanoyl-phosphatidate cytidylyltransferase (DASYNI15), EC 2.7.7.41
   CTP + H+ + 1,2-diisopentadecanoyl-sn-glycerol 3-phosphate (13-methyl-tetradecanoyl, iso-C15) → CDP-1,2-diisopentadecanoylglycerol (13-methyl-tetradecanoyl, iso-C15) + Diphosphate  (cytosol)
   Genes: HMPREF0981_RS08445 or HMPREF0981_RS20520

83. isopentadecanoyl-CDPdiacylglycerolsn-glycerol-3-phosphate 3-phosphatidyltransferase (PGSAI15), EC 2.7.8.5
   CDP-1,2-diisopentadecanoylglycerol (13-methyl-tetradecanoyl, iso-C15) + Glycerol 3-phosphate → CMP + H+ + Phosphatidylglycerophosphate (13-methyltetradecanoyl, iso-C15)  (cytosol)
   Genes: HMPREF0981_RS08705 or HMPREF0981_RS16805

84. isohexadecanoyl-glycerol-3-phosphate O-acyltransferase (G3PATI16), EC 2.3.1.15
   Glycerol 3-phosphate + H+ + fa6coa,Iso-C16:0 CoA Isohexadecanoyl-CoA → 1-isohexadecanoyl-sn-glycerol 3-phosphate (14-methyl-pentadecanoyl, iso-C16) + CoA  (cytosol)
   Genes: unknown gene and HMPREF0981_RS07450

85. isohexadecanoyl-1-acylglycerol-3-phosphate O-acyltransferase (ACOAAGPATI16), EC 2.3.1.51
   1-isohexadecanoyl-sn-glycerol 3-phosphate (14-methyl-pentadecanoyl, iso-C16) + fa6coa,Iso-C16:0 CoA Isohexadecanoyl-CoA → CoA + H+ + 1,2-diisohexadecanoyl-sn-glycerol 3-phosphate (14-methyl-pentadecanoyl, iso-C16)  (cytosol)
   Genes: HMPREF0981_RS11850

86. isohexadecanoyl-phosphatidate cytidylyltransferase (DASYNI16), EC 2.7.7.41
   CTP + H+ + 1,2-diisohexadecanoyl-sn-glycerol 3-phosphate (14-methyl-pentadecanoyl, iso-C16) → CDP-1,2-diisohexadecanoylglycerol (14-methyl-pentadecanoyl, iso-C16) + Diphosphate  (cytosol)
   Genes: HMPREF0981_RS20520 or HMPREF0981_RS08445

87. isohexadecanoyl-CDPdiacylglycerolsn-glycerol-3-phosphate 3-phosphatidyltransferase (PGSAI16), EC 2.7.8.5
   CDP-1,2-diisohexadecanoylglycerol (14-methyl-pentadecanoyl, iso-C16) + Glycerol 3-phosphate → CMP + H+ + Phosphatidylglycerophosphate (14-methylpentadecanoyl, iso-C16)  (cytosol)
   Genes: HMPREF0981_RS08705 or HMPREF0981_RS16805

88. isoheptadecanoyl-glycerol-3-phosphate O-acyltransferase (G3PATI17), EC 2.3.1.15
   Glycerol 3-phosphate + fa11coa, Iso-C17:0 CoA Isoheptadecanoyl-CoA → 1-isoheptadecanoyl-sn-glycerol 3-phosphate (15-methyl-hexadecanoyl, iso-C17) + CoA  (cytosol)
   Genes: unknown gene and HMPREF0981_RS07450

89. isoheptadecanoyl-1-acylglycerol-3-phosphate O-acyltransferase (ACOAAGPATI17), EC 2.3.1.51
   1-isoheptadecanoyl-sn-glycerol 3-phosphate (15-methyl-hexadecanoyl, iso-C17) + fa11coa, Iso-C17:0 CoA Isoheptadecanoyl-CoA → CoA + 1,2-diisoheptadecanoyl-sn-glycerol 3-phosphate (15-methyl-hexadecanoyl, iso-C17)  (cytosol)
   Genes: HMPREF0981_RS11850

90. isoheptadecanoyl-phosphatidate cytidylyltransferase (DASYNI17), EC 2.7.7.41
   CTP + H+ + 1,2-diisoheptadecanoyl-sn-glycerol 3-phosphate (15-methyl-hexadecanoyl, iso-C17) → CDP-1,2-diisoheptadecanoylglycerol (15-methyl-hexadecanoyl, iso-C17) + Diphosphate  (cytosol)
   Genes: HMPREF0981_RS08445 or HMPREF0981_RS20520

91. isoheptadecanoyl-CDPdiacylglycerolsn-glycerol-3-phosphate 3-phosphatidyltransferase (PGSAI17), EC 2.7.8.5
   CDP-1,2-diisoheptadecanoylglycerol (15-methyl-hexadecanoyl, iso-C17) + Glycerol 3-phosphate → CMP + H+ + Phosphatidylglycerophosphate (15-methyl-hexadecanoyl, iso-C17)  (cytosol)
   Genes: HMPREF0981_RS16805 or HMPREF0981_RS08705

92. isoheptadecanoyl-Phosphatidylglycerophosphate phosphohydrolase (PGPPI17), EC 3.1.3.27
   H2O + Phosphatidylglycerophosphate (15-methyl-hexadecanoyl, iso-C17) → Phosphatidylglycerol (15-methyl-hexadecanoyl, iso-C17) + phosphate  (cytosol)

93. isoheptadecanoyl-CDPdiacylglycerol-serine O-phosphatidyltransferase (PSSAI17), EC 2.7.8.8
   CDP-1,2-diisoheptadecanoylglycerol (15-methyl-hexadecanoyl, iso-C17) + L-serine → CMP + H+ + Phosphatidylserine (15-methyl-hexadecanoyl, iso-C17)  (cytosol)

94. isoheptadecanoyl-phosphatidylserine decarboxylase (PSDI17), EC 4.1.1.65
   H+ + Phosphatidylserine (15-methyl-hexadecanoyl, iso-C17) → CO2 + Phosphatidylethanolamine (15-methyl-hexadecanoyl, iso-C17)  (cytosol)

95. glycerol-3-phosphate cytidylyltransferase (G3PCT), EC 2.7.7.39
   CTP + Glycerol 3-phosphate + H+ → CDPglycerol + Diphosphate  (cytosol)
   Genes: HMPREF0981_RS03725

96. glycerol-3-phosphate dehydrogenase (NADP) (G3PD2), EC 1.1.1.94
   Glycerol 3-phosphate + NADP+ → Dihydroxyacetone phosphate + H+ + NADPH  (cytosol)
   Genes: HMPREF0981_RS03700 or HMPREF0981_RS07830

97. Phosphatidylserine syntase (n-C18:0) (PSSA180), EC 2.7.8.8
   CDP-1,2-dioctadecanoylglycerol + L-serine → CMP + H+ + phosphatidylserine (dioctadecanoyl, n-C18:0)  (cytosol)

98. Phosphatidylserine decarboxylase (n-C18:0) (PSD180), EC 4.1.1.65
   H+ + phosphatidylserine (dioctadecanoyl, n-C18:0) → CO2 + phosphatidylethanolamine (dioctadecanoyl, n-C18:0)  (cytosol)

99. apolipoprotein N acyl transferase (APAT), EC 2.3.1.-
   Acetyl-CoA + H2O + 2,3,4,5-Tetrahydrodipicolinate ⇌ N Acetyl L 2 amino 6 oxopimelate + CoA  (cytosol)
   Genes: HMPREF0981_RS14455

100. diacylglycerol kinase (n-C12:0) (DAGK120), EC 2.7.1.107
   1,2-Diacyl-sn-glycerol (didodecanoyl, n-C12:0) + ATP → ADP + H+ + 1,2-didodecanoyl-sn-glycerol 3-phosphate  (cytosol)
   Genes: HMPREF0981_RS07680

101. diacylglycerol kinase (n-C14:0) (DAGK140), EC 2.7.1.107
   1,2-Diacyl-sn-glycerol (ditetradecanoyl, n-C14:0) + ATP → ADP + H+ + 1,2-ditetradecanoyl-sn-glycerol 3-phosphate  (cytosol)
   Genes: HMPREF0981_RS07680

102. diacylglycerol kinase (n-C14:1) (DAGK141), EC 2.7.1.107
   1,2-Diacyl-sn-glycerol (ditetradec-7-enoyl, n-C14:1) + ATP → ADP + H+ + 1,2-ditetradec-7-enoyl-sn-glycerol 3-phosphate  (cytosol)
   Genes: HMPREF0981_RS07680

103. diacylglycerol kinase (n-C16:0) (DAGK160), EC 2.7.1.107
   1,2-Diacyl-sn-glycerol (dihexadecanoyl, n-C16:0) + ATP → ADP + H+ + 1,2-dihexadecanoyl-sn-glycerol 3-phosphate  (cytosol)
   Genes: HMPREF0981_RS07680

104. diacylglycerol kinase (n-C16:1) (DAGK161), EC 2.7.1.107
   1,2-Diacyl-sn-glycerol (dihexadec-9-enoyl, n-C16:1) + ATP → ADP + H+ + 1,2-dihexadec-9-enoyl-sn-glycerol 3-phosphate  (cytosol)
   Genes: HMPREF0981_RS07680

105. diacylglycerol kinase (n-C18:0) (DAGK180), EC 2.7.1.107
   1,2-Diacyl-sn-glycerol (dioctadecanoyl, n-C18:0) + ATP → ADP + H+ + 1,2-dioctadecanoyl-sn-glycerol 3-phosphate  (cytosol)
   Genes: HMPREF0981_RS07680

106. diacylglycerol kinase (n-C18:1) (DAGK181), EC 2.7.1.107
   1,2-Diacyl-sn-glycerol (dioctadec-11-enoyl, n-C18:1) + ATP → ADP + H+ + 1,2-dioctadec-11-enoyl-sn-glycerol 3-phosphate  (cytosol)
   Genes: HMPREF0981_RS07680

107. anteisoheptadecanoyl-Diacylglycerol kinase (IAHDGK), EC 2.7.1.107
   1,2-Dianteisoheptadecanoyl-sn-glycerol + ATP → ADP + H+ + 1,2-dianteisoheptadecanoyl-sn-glycerol 3-phosphate (14-methyl-hexadecanoyl, anteiso-C17)  (cytosol)
   Genes: HMPREF0981_RS07680

108. anteisopentadecanoyl-Diacylglycerol kinase (IAPDGK), EC 2.7.1.107
   1,2-Dianteisopentadecanoyl-sn-glycerol + ATP → ADP + H+ + 1,2-dianteisopentadecanoyl-sn-glycerol 3-phosphate (12-methyl-tetradecanoyl, anteiso-C15)  (cytosol)
   Genes: HMPREF0981_RS07680

109. isoheptadecanoyl-Diacylglycerol kinase (IHDGK), EC 2.7.1.107
   1,2-Diisoheptadecanoyl-sn-glycerol + ATP → ADP + H+ + 1,2-diisoheptadecanoyl-sn-glycerol 3-phosphate (15-methyl-hexadecanoyl, iso-C17)  (cytosol)
   Genes: HMPREF0981_RS07680

110. isohexadecanoyl-Diacylglycerol kinase (IHXDGK), EC 2.7.1.107
   1,2-Diisohexadecanoyl-sn-glycerol + ATP → ADP + H+ + 1,2-diisohexadecanoyl-sn-glycerol 3-phosphate (14-methyl-pentadecanoyl, iso-C16)  (cytosol)
   Genes: HMPREF0981_RS07680

111. isopentadecanoyl-Diacylglycerol kinase (IPDGK), EC 2.7.1.107
   1,2-Diisopentadecanoyl-sn-glycerol + ATP → ADP + H+ + 1,2-diisopentadecanoyl-sn-glycerol 3-phosphate (13-methyl-tetradecanoyl, iso-C15)  (cytosol)
   Genes: HMPREF0981_RS07680

112. isotetradecanoyl-Diacylglycerol kinase (ITDGK), EC 2.7.1.107
   1,2-Diisotetradecanoyl-sn-glycerol + ATP → ADP + H+ + 1,2-diisotetradecanoyl-sn-glycerol 3-phosphate (12-methyl-tridecanoyl, iso-C14)  (cytosol)
   Genes: HMPREF0981_RS07680

113. Lysophospholipase L1 (2-acylglycerophosphoethanolamine, n-C12:0) (LPLIPAL1E120), EC 3.1.1.5
   1-Acyl-sn-glycero-3-phosphoethanolamine (n-C12:0) + H2O → laurate + sn-Glycero-3-phosphoethanolamine + H+  (cytosol)
   Genes: HMPREF0981_RS07340 or HMPREF0981_RS21650

114. Lysophospholipase L1 (2-acylglycerophosphoethanolamine, n-C14:0) (LPLIPAL1E140), EC 3.1.1.5
   1-Acyl-sn-glycero-3-phosphoethanolamine (n-C14:0) + H2O → sn-Glycero-3-phosphoethanolamine + H+ + tetradecanoate (n-C14:0)  (cytosol)
   Genes: HMPREF0981_RS21650 or HMPREF0981_RS07340

115. Lysophospholipase L1 (2-acylglycerophosphoethanolamine, n-C14:1) (LPLIPAL1E141), EC 3.1.1.5
   1-Acyl-sn-glycero-3-phosphoethanolamine (n-C14:1) + H2O → sn-Glycero-3-phosphoethanolamine + H+ + tetradecenoate (n-C14:1)  (cytosol)
   Genes: HMPREF0981_RS21650 or HMPREF0981_RS07340

116. Lysophospholipase L1 (2-acylglycerophosphoethanolamine, n-C16:0) (LPLIPAL1E160), EC 3.1.1.5
   1-Acyl-sn-glycero-3-phosphoethanolamine (n-C16:0) + H2O → sn-Glycero-3-phosphoethanolamine + H+ + Hexadecanoate (n-C16:0)  (cytosol)
   Genes: HMPREF0981_RS07340 or HMPREF0981_RS21650

117. Lysophospholipase L1 (2-acylglycerophosphoethanolamine, n-C16:1) (LPLIPAL1E161), EC 3.1.1.5
   1-Acyl-sn-glycero-3-phosphoethanolamine (n-C16:1) + H2O → sn-Glycero-3-phosphoethanolamine + H+ + Hexadecenoate (n-C16:1)  (cytosol)
   Genes: HMPREF0981_RS07340 or HMPREF0981_RS21650

118. Lysophospholipase L1 (2-acylglycerophosphoethanolamine, n-C18:0) (LPLIPAL1E180), EC 3.1.1.5
   1-Acyl-sn-glycero-3-phosphoethanolamine (n-C18:0) + H2O → sn-Glycero-3-phosphoethanolamine + H+ + octadecanoate (n-C18:0)  (cytosol)
   Genes: HMPREF0981_RS07340 or HMPREF0981_RS21650

119. Lysophospholipase L1 (2-acylglycerophosphoethanolamine, n-C18:1) (LPLIPAL1E181), EC 3.1.1.5
   1-Acyl-sn-glycero-3-phosphoethanolamine (n-C18:1) + H2O → sn-Glycero-3-phosphoethanolamine + H+ + octadecenoate (n-C18:1)  (cytosol)
   Genes: HMPREF0981_RS21650 or HMPREF0981_RS07340

120. Lysophospholipase L1 (2-acylglycerophosphoglycerol, n-C12:0) (LPLIPAL1G120), EC 3.1.1.5
   1-Acyl-sn-glycero-3-phosphoglycerol (n-C12:0) + H2O → laurate + Glycerophosphoglycerol + H+  (cytosol)
   Genes: HMPREF0981_RS21650 or HMPREF0981_RS07340

121. Lysophospholipase L1 (2-acylglycerophosphoglycerol, n-C14:0) (LPLIPAL1G140), EC 3.1.1.5
   1-Acyl-sn-glycero-3-phosphoglycerol (n-C14:0) + H2O → Glycerophosphoglycerol + H+ + tetradecanoate (n-C14:0)  (cytosol)
   Genes: HMPREF0981_RS07340 or HMPREF0981_RS21650

122. Lysophospholipase L1 (2-acylglycerophosphoglycerol, n-C14:1) (LPLIPAL1G141), EC 3.1.1.5
   1-Acyl-sn-glycero-3-phosphoglycerol (n-C14:1) + H2O → Glycerophosphoglycerol + H+ + tetradecenoate (n-C14:1)  (cytosol)
   Genes: HMPREF0981_RS21650 or HMPREF0981_RS07340

123. Lysophospholipase L1 (2-acylglycerophosphoglycerol, n-C16:0) (LPLIPAL1G160), EC 3.1.1.5
   1-Acyl-sn-glycero-3-phosphoglycerol (n-C16:0) + H2O → Glycerophosphoglycerol + H+ + Hexadecanoate (n-C16:0)  (cytosol)
   Genes: HMPREF0981_RS07340 or HMPREF0981_RS21650

124. Lysophospholipase L1 (2-acylglycerophosphoglycerol, n-C16:1) (LPLIPAL1G161), EC 3.1.1.5
   1-Acyl-sn-glycero-3-phosphoglycerol (n-C16:1) + H2O → Glycerophosphoglycerol + H+ + Hexadecenoate (n-C16:1)  (cytosol)
   Genes: HMPREF0981_RS07340 or HMPREF0981_RS21650

125. Lysophospholipase L1 (2-acylglycerophosphoglycerol, n-C18:0) (LPLIPAL1G180), EC 3.1.1.5
   1-Acyl-sn-glycero-3-phosphoglycerol (n-C18:0) + H2O → Glycerophosphoglycerol + H+ + octadecanoate (n-C18:0)  (cytosol)
   Genes: HMPREF0981_RS21650 or HMPREF0981_RS07340

126. Lysophospholipase L1 (2-acylglycerophosphoglycerol, n-C18:1) (LPLIPAL1G181), EC 3.1.1.5
   1-Acyl-sn-glycero-3-phosphoglycerol (n-C18:1) + H2O → Glycerophosphoglycerol + H+ + octadecenoate (n-C18:1)  (cytosol)
   Genes: HMPREF0981_RS21650 or HMPREF0981_RS07340

127. Lysophospholipase L2 (2-acylglycerophosphotidate, n-C12:0) (LPLIPAL2A120), EC 3.1.1.5
   2-dodecanoyl-sn-glycerol 3-phosphate + H2O → laurate + Glycerol 3-phosphate + 2 H+  (cytosol)
   Genes: HMPREF0981_RS07340 or HMPREF0981_RS21650

128. Lysophospholipase L2 (2-acylglycerophosphotidate, n-C14:0) (LPLIPAL2A140), EC 3.1.1.5
   2-tetradecanoyl-sn-glycerol 3-phosphate + H2O → Glycerol 3-phosphate + 2 H+ + tetradecanoate (n-C14:0)  (cytosol)
   Genes: HMPREF0981_RS21650 or HMPREF0981_RS07340

129. Lysophospholipase L2 (2-acylglycerophosphotidate, n-C14:1) (LPLIPAL2A141), EC 3.1.1.5
   2-tetradec-7-enoyl-sn-glycerol 3-phosphate + H2O → Glycerol 3-phosphate + 2 H+ + tetradecenoate (n-C14:1)  (cytosol)
   Genes: HMPREF0981_RS21650 or HMPREF0981_RS07340

130. Lysophospholipase L2 (2-acylglycerophosphotidate, n-C16:0) (LPLIPAL2A160), EC 3.1.1.5
   2-hexadecanoyl-sn-glycerol 3-phosphate + H2O → Glycerol 3-phosphate + 2 H+ + Hexadecanoate (n-C16:0)  (cytosol)
   Genes: HMPREF0981_RS07340 or HMPREF0981_RS21650

131. Lysophospholipase L2 (2-acylglycerophosphotidate, n-C16:1) (LPLIPAL2A161), EC 3.1.1.5
   2-hexadec-9-enoyl-sn-glycerol 3-phosphate + H2O → Glycerol 3-phosphate + 2 H+ + Hexadecenoate (n-C16:1)  (cytosol)
   Genes: HMPREF0981_RS07340 or HMPREF0981_RS21650

132. Lysophospholipase L2 (2-acylglycerophosphotidate, n-C18:0) (LPLIPAL2A180), EC 3.1.1.5
   2-octadecanoyl-sn-glycerol 3-phosphate + H2O → Glycerol 3-phosphate + 2 H+ + octadecanoate (n-C18:0)  (cytosol)
   Genes: HMPREF0981_RS07340 or HMPREF0981_RS21650

133. Lysophospholipase L2 (2-acylglycerophosphotidate, n-C18:1) (LPLIPAL2A181), EC 3.1.1.5
   2-octadec-11-enoyl-sn-glycerol 3-phosphate + H2O → Glycerol 3-phosphate + 2 H+ + octadecenoate (n-C18:1)  (cytosol)
   Genes: HMPREF0981_RS21650 or HMPREF0981_RS07340

134. Lysophospholipase L2 (2-acylglycerophosphoethanolamine, n-C12:0) (LPLIPAL2E120), EC 3.1.1.5
   2-Acyl-sn-glycero-3-phosphoethanolamine (n-C12:0) + H2O → laurate + sn-Glycero-3-phosphoethanolamine + H+  (cytosol)
   Genes: HMPREF0981_RS07340 or HMPREF0981_RS21650

135. Lysophospholipase L2 (2-acylglycerophosphoethanolamine, n-C14:0) (LPLIPAL2E140), EC 3.1.1.5
   2-Acyl-sn-glycero-3-phosphoethanolamine (n-C14:0) + H2O → sn-Glycero-3-phosphoethanolamine + H+ + tetradecanoate (n-C14:0)  (cytosol)
   Genes: HMPREF0981_RS07340 or HMPREF0981_RS21650

136. Lysophospholipase L2 (2-acylglycerophosphoethanolamine, n-C14:1) (LPLIPAL2E141), EC 3.1.1.5
   2-Acyl-sn-glycero-3-phosphoethanolamine (n-C14:1) + H2O → sn-Glycero-3-phosphoethanolamine + H+ + tetradecenoate (n-C14:1)  (cytosol)
   Genes: HMPREF0981_RS07340 or HMPREF0981_RS21650

137. Lysophospholipase L2 (2-acylglycerophosphoethanolamine, n-C16:0) (LPLIPAL2E160), EC 3.1.1.5
   2-Acyl-sn-glycero-3-phosphoethanolamine (n-C16:0) + H2O → sn-Glycero-3-phosphoethanolamine + H+ + Hexadecanoate (n-C16:0)  (cytosol)
   Genes: HMPREF0981_RS21650 or HMPREF0981_RS07340

138. Lysophospholipase L2 (2-acylglycerophosphoethanolamine, n-C16:1) (LPLIPAL2E161), EC 3.1.1.5
   2-Acyl-sn-glycero-3-phosphoethanolamine (n-C16:1) + H2O → sn-Glycero-3-phosphoethanolamine + H+ + Hexadecenoate (n-C16:1)  (cytosol)
   Genes: HMPREF0981_RS07340 or HMPREF0981_RS21650

139. Lysophospholipase L2 (2-acylglycerophosphoethanolamine, n-C18:0) (LPLIPAL2E180), EC 3.1.1.5
   2-Acyl-sn-glycero-3-phosphoethanolamine (n-C18:0) + H2O → sn-Glycero-3-phosphoethanolamine + H+ + octadecanoate (n-C18:0)  (cytosol)
   Genes: HMPREF0981_RS07340 or HMPREF0981_RS21650

140. Lysophospholipase L2 (2-acylglycerophosphoethanolamine, n-C18:1) (LPLIPAL2E181), EC 3.1.1.5
   2-Acyl-sn-glycero-3-phosphoethanolamine (n-C18:1) + H2O → sn-Glycero-3-phosphoethanolamine + H+ + octadecenoate (n-C18:1)  (cytosol)
   Genes: HMPREF0981_RS21650 or HMPREF0981_RS07340

141. Lysophospholipase L2 (2-acylglycerophosphoglycerol, n-C12:0) (LPLIPAL2G120), EC 3.1.1.5
   2-Acyl-sn-glycero-3-phosphoglycerol (n-C12:0) + H2O → laurate + Glycerophosphoglycerol + H+  (cytosol)
   Genes: HMPREF0981_RS07340 or HMPREF0981_RS21650

142. Lysophospholipase L2 (2-acylglycerophosphoglycerol, n-C14:0) (LPLIPAL2G140), EC 3.1.1.5
   2-Acyl-sn-glycero-3-phosphoglycerol (n-C14:0) + H2O → Glycerophosphoglycerol + H+ + tetradecanoate (n-C14:0)  (cytosol)
   Genes: HMPREF0981_RS21650 or HMPREF0981_RS07340

143. Lysophospholipase L2 (2-acylglycerophosphoglycerol, n-C14:1) (LPLIPAL2G141), EC 3.1.1.5
   2-Acyl-sn-glycero-3-phosphoglycerol (n-C14:1) + H2O → Glycerophosphoglycerol + H+ + tetradecenoate (n-C14:1)  (cytosol)
   Genes: HMPREF0981_RS21650 or HMPREF0981_RS07340

144. Lysophospholipase L2 (2-acylglycerophosphoglycerol, n-C16:0) (LPLIPAL2G160), EC 3.1.1.5
   2-Acyl-sn-glycero-3-phosphoglycerol (n-C16:0) + H2O → Glycerophosphoglycerol + H+ + Hexadecanoate (n-C16:0)  (cytosol)
   Genes: HMPREF0981_RS21650 or HMPREF0981_RS07340

145. Lysophospholipase L2 (2-acylglycerophosphoglycerol, n-C16:1) (LPLIPAL2G161), EC 3.1.1.5
   2-Acyl-sn-glycero-3-phosphoglycerol (n-C16:1) + H2O → Glycerophosphoglycerol + H+ + Hexadecenoate (n-C16:1)  (cytosol)
   Genes: HMPREF0981_RS07340 or HMPREF0981_RS21650

146. Lysophospholipase L2 (2-acylglycerophosphoglycerol, n-C18:0) (LPLIPAL2G180), EC 3.1.1.5
   2-Acyl-sn-glycero-3-phosphoglycerol (n-C18:0) + H2O → Glycerophosphoglycerol + H+ + octadecanoate (n-C18:0)  (cytosol)
   Genes: HMPREF0981_RS07340 or HMPREF0981_RS21650

147. Lysophospholipase L2 (2-acylglycerophosphoglycerol, n-C18:1) (LPLIPAL2G181), EC 3.1.1.5
   2-Acyl-sn-glycero-3-phosphoglycerol (n-C18:1) + H2O → Glycerophosphoglycerol + H+ + octadecenoate (n-C18:1)  (cytosol)
   Genes: HMPREF0981_RS21650 or HMPREF0981_RS07340